Organism: Nitrosarchaeum koreense MY1. Proteins placed by automatic annotation (unreviewed entries).

Sub-pathway: UDP from UMP (UMPK route)
Step 1 of 1: UMP kinase (EC 2.7.4.22). Genes: pyrH (MY1_1796, F9CZF3)
  UMP + ATP = UDP + ADP [RHEA:24400]

Sub-pathway: CTP from UDP
Step 2 of 2: CTP synthase (glutamine hydrolyzing) (EC 6.3.4.2). Genes: MY1_1055 (F9CX13)
  UTP + L-glutamine + ATP + H2O = CTP + L-glutamate + ADP + phosphate + 2 H(+) [RHEA:26426]

Pathway: CTP biosynthesis via de novo pathway (pyrimidine metabolism) in Nitrosarchaeum koreense MY1.
